MapMan bin: Cell cycle organisation > DNA replication > initiation > MCM8-9 auxiliary complex > component MCM8
Species: Lonicera japonica
Database: MapMan bin assignment (PLAZA 5.0)
Identifier: 13.2.2.2.1
Parent bin: Cell cycle organisation > DNA replication > initiation > MCM8-9 auxiliary complex

Genes assigned to this bin (1):
- Lj2C107G5
